Hormone signaling - Anopheles arabiensis
KEGG pathway aara04081
Organism: Anopheles arabiensis (Eukaryotes > Animals > Insects > Diptera)
Projected from a reference pathway through KEGG orthologs, so not all of it need apply to this organism.
Class: Environmental Information Processing > Signaling molecules and interaction

Interactions and regulation (reference wiring, genes placed by orthology):
  Key: -> activation, -| inhibition, => induced expression, =| repressed expression, --- binding, -+- dissociation, ..> indirect effect, -/- lost interaction, ... state change.
  Galphaq group (Galphaq, Gbeta5, Ggamma30A, 120897807 [GNB1]) -> norpA/Plc21C
  Urodilatin -> 120897330 [NPR1]/120903474 [NPR1]
  120897330 [NPR1]/120903474 [NPR1] -> 3',5'-Cyclic GMP
  3',5'-Cyclic GMP -> for/Pkg21D/120902572 [PRKG1]
  120894939 [CRHR1]/120895769 [CRHR1] -> Galphaq group; Galphai group (Galphai, Galphao, Gbeta5, Ggamma30A, 120897807 [GNB1]); Galphas group (Galphas, Gbeta5, Ggamma30A, 120897807 [GNB1])
  Galphas group -> rut group (rut, Adcy2, Ac3, Adcy8, Ac13E)
  rut group -> 3',5'-Cyclic AMP
  3',5'-Cyclic AMP -> 120894194 [PKA]/120903749 [PKA]
  Galphai group -| rut group
  120893915 [HCRTR2] -> Galphaq group; Galphas group
  Dopamine -> Dop1R1; 120896816 [DRD2]; the complex of Dop1R1 + 120896816 [DRD2]
  120896816 [DRD2] -> Galphai group
  Dop1R1 -> Galphas group
  Dop1R1 -> Galphaq group
  Dop1R1 --- 120896816 [DRD2]
  Galphai group -> Nos
  120900028 [INS]/120903604 [INS]/120903606 [INS] -> 120900258 [INSR]
  Lgr1 -> Galphas group; Galphaq group
  hop -> Stat92E/120904516 [STAT5B]
  3',5'-Cyclic AMP -> Epac
  120905825 [CCKAR] -> Galphaq group; cta group (cta, Gbeta5, Ggamma30A, 120897807 [GNB1])
  cta group -> Rho1
  Mad -> Med
  Src64B -> Pi3K92E/Pi3K21B

Genes:
  Galphaq (120896863): G protein alpha q subunit isoform X1 [K04634]
  120897807: guanine nucleotide-binding protein subunit beta-1 [K04536]
  Gbeta5 (120902594): guanine nucleotide-binding protein subunit beta-5 isoform X1 [K04539]
  Ggamma30A (120900568): guanine nucleotide-binding protein subunit gamma-e isoform X1 [K04547]
  norpA (120897877): 1-phosphatidylinositol 4,5-bisphosphate phosphodiesterase isoform X1 [K05858; EC 3.1.4.11]
  Plc21C (120900378): 1-phosphatidylinositol 4,5-bisphosphate phosphodiesterase classes I and II isoform X1 [K05858; EC 3.1.4.11]
  Galphas (120904596): guanine nucleotide-binding protein G(s) subunit alpha [K04632]
  rut (120906721): Ca(2+)/calmodulin-responsive adenylate cyclase isoform X1 [K08041; EC 4.6.1.1]
  Adcy2 (120900861): adenylate cyclase type 2 isoform X1 [K08042; EC 4.6.1.1]
  Ac3 (120900035): adenylate cyclase type 3 isoform X1 [K08043; EC 4.6.1.1]
  Adcy8 (120894424): adenylyl cyclase 78C isoform X1 [K08048; EC 4.6.1.1]
  Ac13E (120905622): adenylate cyclase type 9 isoform X1 [K08049; EC 4.6.1.1]
  120894194: cAMP-dependent protein kinase catalytic subunit 1 [K04345; EC 2.7.11.11]
  120903749: cAMP-dependent protein kinase catalytic subunit alpha-like [K04345; EC 2.7.11.11]
  Galphai (120899676): G protein alpha i subunit [K04630]
  Galphao (120898335): G protein alpha o subunit isoform X1 [K04534]
  120894939: diuretic hormone receptor-like isoform X1 [K04578]
  120895769: diuretic hormone receptor-like isoform X1 [K04578]
  120893915: neuropeptide SIFamide receptor-like isoform X1 [K04239]
  Lgr1 (120895353): follicle-stimulating hormone receptor isoform X1 [K04249]
  hop (120900074): tyrosine-protein kinase hopscotch [K04447; EC 2.7.10.2]
  120904516: signal transducer and transcription activator isoform X1 [K11224]
  Stat92E (120906754): signal transducer and transcription activator isoform X1 [K11224]
  Epac (120894130): rap guanine nucleotide exchange factor 4 isoform X1 [K04351]
  kar (120899933): monocarboxylate transporter 10 [K08187]
  Src64B (120894687): tyrosine-protein kinase Src64B [K05704; EC 2.7.10.2]
  120897330: atrial natriuretic peptide receptor 1 [K12323; EC 4.6.1.2]
  120903474: atrial natriuretic peptide receptor 1 [K12323; EC 4.6.1.2]
  for (120899642): cGMP-dependent protein kinase, isozyme 2 forms cD5/T2 isoform X1 [K07376; EC 2.7.11.12]
  Pkg21D (120900505): cGMP-dependent protein kinase, isozyme 1 [K07376; EC 2.7.11.12]
  120902572: cGMP-dependent protein kinase, isozyme 1 isoform X1 [K07376; EC 2.7.11.12]
  Dop1R1 (120894174): dopamine receptor 1 isoform X1 [K04144]
  120896816: LOW QUALITY PROTEIN: dopamine D2-like receptor [K04145]
  Nos (120901512): nitric oxide synthase isoform X1 [K13240; EC 1.14.13.39]
  Pi3K92E (120905815): phosphatidylinositol 4,5-bisphosphate 3-kinase catalytic subunit beta isoform [K00922; EC 2.7.1.153]
  Pi3K21B (120897556): LOW QUALITY PROTEIN: uncharacterized protein LOC120897556 [K02649]
  120900028: bombyxin F-1-like [K04526]
  120903604: uncharacterized protein LOC120903604 [K04526]
  120903606: probable insulin-like peptide 2 isoform X1 [K04526]
  120900258: insulin-like receptor isoform X1 [K04527; EC 2.7.10.1]
  cta (120901285): guanine nucleotide-binding protein subunit alpha homolog [K04346]
  Rho1 (120895756): ras-like GTP-binding protein Rho1 isoform X1 [K04513]
  120905825: uncharacterized protein LOC120905825 isoform X1 [K04194]
  sax (120904110): activin receptor type-1 isoform X1 [K04675; EC 2.7.11.30]
  tkv (120899646): bone morphogenetic protein receptor type-1B isoform X1 [K13578; EC 2.7.11.30]
  Mad (120900264): protein mothers against dpp isoform X1 [K04676]
  Med (120898788): mothers against decapentaplegic homolog 4 isoform X1 [K04501]
  AdipoR (120896159): adiponectin receptor protein [K07297]
  Lkb1 (120897394): serine/threonine-protein kinase stk11 [K07298; EC 2.7.11.1]
  120893465: gonadotropin-releasing hormone receptor isoform X1 [K28250]
  120896733: gonadotropin-releasing hormone II receptor-like [K28251]
  120898149: gonadotropin-releasing hormone receptor-like isoform X1 [K28251]
